A KEGG organism pathway
Organism: Fusarium pseudograminearum (Eukaryotes > Fungi > Ascomycetes > Sordariomycetes)
The steps and any description are KEGG's general ones. This genome's genes are matched to them by orthology.

[Reaction sequence 1]
Step 1: D-Galacturonate => L-Galactonate. L-Galactonate + NADP+ <=> D-Galacturonate + NADPH + H+ (R07676, EC 1.1.1.365, 1.1.1.-). Catalysed by D-galacturonate reductase: FPSE_06525; D-galacturonate reductase: FPSE_08888. Alternatively: L-Galactonate + NAD+ <=> D-Galacturonate + NADH + H+ (R10565, EC 1.1.1.-). Catalysed by D-galacturonate reductase: FPSE_06525.
Step 2: L-Galactonate => 2-Dehydro-3-deoxy-L-galactonate. L-Galactonate <=> 2-Dehydro-3-deoxy-L-galactonate + H2O (R10532, EC 4.2.1.146). Catalysed by L-galactonate dehydratase: FPSE_09649.
Step 3: 2-Dehydro-3-deoxy-L-galactonate => L-Glyceraldehyde. 2-Dehydro-3-deoxy-L-galactonate <=> Pyruvate + L-Glyceraldehyde (R10550, EC 4.1.2.54). Catalysed by L-threo-3-deoxy-hexylosonate aldolase: FPSE_06524.
Step 4: L-Glyceraldehyde => Glycerol. L-Glyceraldehyde + NADPH + H+ <=> Glycerol + NADP+ (R10563, EC 1.1.1.372). Catalysed by L-glyceraldehyde reductase: FPSE_05953, FPSE_10427.

[Reaction sequence 2]
Step 1: Pectin => Pectate. Pectin + n H2O <=> n Methanol + Pectate (R02362, EC 3.1.1.11). Catalysed by pectinesterase: FPSE_08397.
Step 2: Pectate => Digalacturonate. Pectate + H2O <=> Digalacturonate + Pectate (R02360, EC 3.2.1.15). Catalysed by polygalacturonase: FPSE_02469, FPSE_05983.
Step 3: Digalacturonate => D-Galacturonate. Digalacturonate + H2O <=> 2 D-Galacturonate (R07413, EC 3.2.1.67). Catalysed by galacturan 1,4-alpha-galacturonidase: FPSE_06754, FPSE_10583, FPSE_10634.

[Reaction sequence 3 (genes listed for only part of it)]
Step 1: UDP-glucose <=> UDP-glucuronate. UDP-glucose + H2O + 2 NAD+ <=> UDP-glucuronate + 2 NADH + 2 H+ (R00286, EC 1.1.1.22). Catalysed by UDPglucose 6-dehydrogenase: FPSE_08756.
Step 2: UDP-glucuronate <=> beta-D-Glucuronoside. Reaction R01383. No gene is listed for this step.
Step 3: beta-D-Glucuronoside => D-Glucuronate. H2O + beta-D-Glucuronoside <=> D-Glucuronate + Alcohol (R01478, EC 3.2.1.31). Catalysed by beta-glucuronidase: FPSE_08039.
Step 4: D-Glucuronate <=> L-Gulonate. L-Gulonate + NADP+ <=> D-Glucuronate + NADPH + H+ (R01481, EC 1.1.1.2). Catalysed by alcohol dehydrogenase (NADP+): FPSE_01632, FPSE_06978, FPSE_07123, FPSE_11474.
Step 5: L-Gulonate <=> 3-Dehydro-L-gulonate. Reaction R02640. No gene is listed for this step.
Step 6: 3-Dehydro-L-gulonate <=> L-Xylulose. Reaction R01905. No gene is listed for this step.
Step 7: L-Xylulose <=> Xylitol. Xylitol + NADP+ <=> L-Xylulose + NADPH + H+ (R01904, EC 1.1.1.10). Catalysed by L-xylulose reductase: FPSE_04545, FPSE_12377; L-xylulose reductase: FPSE_04260, FPSE_04546.
Step 8: Xylitol <=> D-Xylulose. Xylitol + NAD+ <=> D-Xylulose + NADH + H+ (R01896, EC 1.1.1.14, 1.1.1.9). Catalysed by L-iditol 2-dehydrogenase: FPSE_05877, FPSE_08887; D-xylulose reductase: FPSE_03960, FPSE_08741.
Step 9: D-Xylulose <=> D-Xylulose 5-phosphate. ATP + D-Xylulose <=> ADP + D-Xylulose 5-phosphate (R01639, EC 2.7.1.17). Catalysed by xylulokinase: FPSE_03495.

[Further reactions]
  D-Glucose 1-phosphate => UDP-glucose. UTP + D-Glucose 1-phosphate <=> Diphosphate + UDP-glucose (R00289, EC 2.7.7.9). Catalysed by UTP--glucose-1-phosphate uridylyltransferase: FPSE_04429.
  Xylitol <=> D-Xylose. Xylitol + NADP+ <=> D-Xylose + NADPH + H+ (R01431, EC 1.1.1.307, 1.1.1.431). Catalysed by D-xylose reductase: FPSE_05024.
  D-Xylose => D-Xylonolactone. D-Xylose + NADP+ <=> D-Xylonolactone + NADPH + H+ (R01430, EC 1.1.1.179). Catalysed by D-xylose 1-dehydrogenase (NADP+, D-xylono-1,5-lactone-forming): FPSE_07690.
  D-Xylose => Xylitol. Xylitol + NAD+ <=> D-Xylose + NADH + H+ (R09477, EC 1.1.1.307, 1.1.1.430). Catalysed by D-xylose reductase: FPSE_05024.
  Pectate => D-Galacturonate. Pectate + H2O <=> D-Galacturonate + Pectate (R01982, EC 3.2.1.15, 3.2.1.67). Catalysed by polygalacturonase: FPSE_02469, FPSE_05983; galacturan 1,4-alpha-galacturonidase: FPSE_06754, FPSE_10583, FPSE_10634.
  Pectate => 4-(4-Deoxy-alpha-D-gluc-4-enuronosyl)-D-galacturonate. Pectate <=> 4-(4-Deoxy-alpha-D-gluc-4-enuronosyl)-D-galacturonate + Pectate (R02361, EC 4.2.2.2). Catalysed by pectate lyase: FPSE_02852, FPSE_05367, FPSE_07910, FPSE_09686, FPSE_09939; pectate lyase: FPSE_02261, FPSE_03902, FPSE_04036, FPSE_05366, FPSE_06081, FPSE_06851, FPSE_07485.
  2-Dehydro-3-deoxy-D-gluconate <=> (4S)-4,6-Dihydroxy-2,5-dioxohexanoate. 2-Dehydro-3-deoxy-D-gluconate + NAD+ <=> (4S)-4,6-Dihydroxy-2,5-dioxohexanoate + NADH + H+ (R01542, EC 1.1.1.127). Catalysed by 2-dehydro-3-deoxy-D-gluconate 5-dehydrogenase: FPSE_08886.
  D-Ribulose 5-phosphate <=> D-Xylulose 5-phosphate (R01529, EC 5.1.3.1). Catalysed by ribulose-phosphate 3-epimerase: FPSE_04615.
  D-Ribulose <=> D-Ribulose 5-phosphate. ATP + D-Ribulose <=> ADP + D-Ribulose 5-phosphate (R01526, EC 2.7.1.47). Catalysed by D-ribulokinase: FPSE_08523.
  L-Arabitol <=> L-Xylulose. L-Arabitol + NAD+ <=> L-Xylulose + NADH + H+ (R01903, EC 1.1.1.12). Catalysed by L-arabinitol 4-dehydrogenase: FPSE_04716, FPSE_11951.
  D-Arabitol <=> D-Ribulose. D-Arabitol + NAD+ <=> D-Ribulose + NADH + H+ (R07134, EC 1.1.1.250). Catalysed by D-arabinitol 2-dehydrogenase: FPSE_10162.

The pathway described above: Pentose and glucuronate interconversions - Fusarium pseudograminearum
KEGG pathway fpu00040
Class: Metabolism > Carbohydrate metabolism

[Modules complete in this genome]
  Galacturonate degradation, fungi, galacturonate => glycerol (M00630)
  Pectin degradation (M00081)
